# Carbohydrate metabolism > oxidative pentose phosphate pathway > non-oxidative phase

Organism: Sequoiadendron giganteum
Source: MapMan bin assignment (PLAZA 5.0)

Carbohydrate metabolism > oxidative pentose phosphate pathway > non-oxidative phase > transketolase (3):
SEGI_38072, SEGI_03178, SEGI_02891

Identifier: 3.9.2
Parent bin: Carbohydrate metabolism > oxidative pentose phosphate pathway
Child terms with annotated genes: Carbohydrate metabolism > oxidative pentose phosphate pathway > non-oxidative phase > transketolase (3)
